# Protein biosynthesis > ribosome biogenesis > small ribosomal subunit (SSU) > SSU processome > pre-40S ribosomal subunit nuclear assembly > UtpA module

Organism: Solanum tuberosum
Source: MapMan bin assignment (PLAZA 5.0)

Protein biosynthesis > ribosome biogenesis > small ribosomal subunit (SSU) > SSU processome > pre-40S ribosomal subunit nuclear assembly > UtpA module > assembly factor (UTP4/PCN) (2):
LOC102592528, LOC102585972

Protein biosynthesis > ribosome biogenesis > small ribosomal subunit (SSU) > SSU processome > pre-40S ribosomal subunit nuclear assembly > UtpA module > assembly factor (SWA1) (2):
- LOC102603390 (protein SLOW WALKER 1)
- PGSC0003DMG400036093

Identifier: 17.1.3.2.1.2
Parent bin: Protein biosynthesis > ribosome biogenesis > small ribosomal subunit (SSU) > SSU processome > pre-40S ribosomal subunit nuclear assembly
Child terms with annotated genes: Protein biosynthesis > ribosome biogenesis > small ribosomal subunit (SSU) > SSU processome > pre-40S ribosomal subunit nuclear assembly > UtpA module > assembly factor (UTP4/PCN) (2); Protein biosynthesis > ribosome biogenesis > small ribosomal subunit (SSU) > SSU processome > pre-40S ribosomal subunit nuclear assembly > UtpA module > assembly factor (SWA1) (2)
